Organism: Chenopodium quinoa
Source: MapMan bin assignment (PLAZA 5.0)

Genes assigned to this bin (2):
- LOC110696499 (guanine nucleotide exchange factor SPIKE 1-like)
- LOC110682792 (guanine nucleotide exchange factor SPIKE 1-like)

MapMan bin: Multi-process regulation > Rop-GTPase regulatory system > RopGEF guanine nucleotide exchange factor activities > exchange factor (DHR2)
Identifier: 27.4.3.2
Parent bin: Multi-process regulation > Rop-GTPase regulatory system > RopGEF guanine nucleotide exchange factor activities
